Organism: Blautia luti. Proteins placed by automatic annotation (unreviewed entries).

Sub-pathway: cob(II)yrinate a,c-diamide from sirohydrochlorin (anaerobic route)
Step 6 of 10: cobalt-precorrin-5B (C(1))-methyltransferase (EC 2.1.1.195). Genes: cbiD (RSSSTS7063_02782, A0A564VQT5)
  Co-precorrin-5B + S-adenosyl-L-methionine = Co-precorrin-6A + S-adenosyl-L-homocysteine [RHEA:26285]
Step 10 of 10: cobyrinate a,c-diamide synthase (glutamine-hydrolyzing) (EC 6.3.5.11). Genes: cobB_2 (RSSSTS7063_02776, A0A564VQE3)
  cob(II)yrinate + 2 L-glutamine + 2 ATP + 2 H2O = cob(II)yrinate a,c diamide + 2 L-glutamate + 2 ADP + 2 phosphate + 2 H(+) [RHEA:26289]

Sub-pathway: adenosylcobalamin from cob(II)yrinate a,c-diamide
Step 5 of 7: adenosylcobinamide-phosphate guanylyltransferase (EC 2.7.7.62); adenosylcobinamide kinase (EC 2.7.1.156). Genes: cobU_1 (RSSSTS7063_01739, A0A564W9T1)
  adenosylcob(III)inamide phosphate + GTP + H(+) = adenosylcob(III)inamide-GDP + diphosphate [RHEA:22712]
  adenosylcob(III)inamide + GTP = adenosylcob(III)inamide phosphate + GDP + H(+) [RHEA:15765]
  adenosylcob(III)inamide + ATP = adenosylcob(III)inamide phosphate + ADP + H(+) [RHEA:15769]
Step 5 of 7: adenosylcobinamide-phosphate guanylyltransferase (EC 2.7.7.62); adenosylcobinamide kinase (EC 2.7.1.156). Genes: cobU_2 (RSSSTS7063_01741, A0A564W8C5)
  adenosylcob(III)inamide phosphate + GTP + H(+) = adenosylcob(III)inamide-GDP + diphosphate [RHEA:22712]
  adenosylcob(III)inamide + ATP = adenosylcob(III)inamide phosphate + ADP + H(+) [RHEA:15769]
  adenosylcob(III)inamide + GTP = adenosylcob(III)inamide phosphate + GDP + H(+) [RHEA:15765]
Step 7 of 7: adenosylcobinamide-GDP ribazoletransferase (EC 2.7.8.26). Genes: cobS (RSSSTS7063_01740, A0A564W9A3)
  alpha-ribazole + adenosylcob(III)inamide-GDP = adenosylcob(III)alamin + GMP + H(+) [RHEA:16049]
  alpha-ribazole 5'-phosphate + adenosylcob(III)inamide-GDP = adenosylcob(III)alamin 5'-phosphate + GMP + H(+) [RHEA:23560]

Not placed at a step:
Member: threonine-phosphate decarboxylase (EC 4.1.1.81). Genes: cobD (RSSSTS7063_02774, A0A564VQU9)
  O-phospho-L-threonine + H(+) = (R)-1-aminopropan-2-yl phosphate + CO2 [RHEA:11492]
Other members. Genes: cbiH (RSSSTS7063_02778, A0A564VQ84), cobQ_2 (RSSSTS7063_02773, A0A564VQD2), cbiF (RSSSTS7063_02780, A0A564VQG2), cbiC (RSSSTS7063_02772, A0A564VQP6), cbiT (RSSSTS7063_02777, A0A564VQR1), cbiL (RSSSTS7063_02781, A0A564VQY0), cobD (RSSSTS7063_02775, A0A564VSK3)

Pathway: adenosylcobalamin biosynthesis (cofactor biosynthesis) in Blautia luti.
